A KEGG organism pathway
Organism: Microcebus murinus (gray mouse lemur) (Eukaryotes > Animals > Mammals > Primates)
Projected from a reference pathway through KEGG orthologs, so not all of it need apply to this organism.

Reactions
Capecitabine (JAN/USP/INN) => 5'-Deoxy-5-fluorocytidine. Capecitabine + H2O <=> 5'-Deoxy-5-fluorocytidine + 1-Pentanol + CO2 (R08220, EC 3.1.1.1). Catalysed by carboxylesterase 1: 105875531, 105871709, 105866535, 105866541, 105866547; carboxylesterase 2: CES2 (105858918).
5'-Deoxy-5-fluorocytidine => Doxifluridine (JP19/INN). 5'-Deoxy-5-fluorocytidine + H2O <=> 5'-Deoxy-5-fluorouridine + Ammonia (R08221, EC 3.5.4.5). Catalysed by cytidine deaminase: CDA (105883992).
Doxifluridine (JP19/INN) => Fluorouracil (JP19/USP/INN). 5'-Deoxy-5-fluorouridine + Orthophosphate <=> 5-FU + 5-Deoxyribose-1-phosphate (R08222, EC 2.4.2.4). Catalysed by thymidine phosphorylase: TYMP (105885000).
Fluorouracil (JP19/USP/INN) => 5,6-Dihydro-5-fluorouracil. 5-FU + NADPH + H+ <=> 5,6-Dihydro-5-fluorouracil + NADP+ (R08226, EC 1.3.1.2). Catalysed by dihydropyrimidine dehydrogenase (NADP+): DPYD (105885769).
5,6-Dihydro-5-fluorouracil => alpha-Fluoro-beta-ureidopropionic acid. 5,6-Dihydro-5-fluorouracil + H2O <=> alpha-Fluoro-beta-ureidopropionic acid (R08227, EC 3.5.2.2). Catalysed by dihydropyrimidinase: DPYS (105882140).
alpha-Fluoro-beta-ureidopropionic acid => alpha-Fluoro-beta-alanine. alpha-Fluoro-beta-ureidopropionic acid + H2O <=> alpha-Fluoro-beta-alanine + CO2 + Ammonia (R08228, EC 3.5.1.6). Catalysed by beta-ureidopropionase: UPB1 (105862769).
Fluorouracil (JP19/USP/INN) <=> 5-Fluorouridine. 5-FU + alpha-D-Ribose 1-phosphate <=> 5-Fluorouridine + Orthophosphate (R08229, EC 2.4.2.3). Catalysed by uridine phosphorylase: UPP2 (105860479), UPP1 (105855178).
5-Fluorouridine => 5-Fluorouridine monophosphate. 5-Fluorouridine + ATP <=> 5-Fluorouridine monophosphate + ADP (R08232, EC 2.7.1.48). Catalysed by uridine kinase: UCK1 (105859861), UCK2 (105860493), UCKL1 (105875761).
5-Fluorouridine monophosphate => 5-Fluorouridine diphosphate. ATP + 5-Fluorouridine monophosphate <=> ADP + 5-Fluorouridine diphosphate (R11891, EC 2.7.4.14). Catalysed by UMP-CMP kinase: CMPK1 (105877517).
5-Fluorouridine diphosphate => 5-Fluorodeoxyuridine diphosphate. 5-Fluorodeoxyuridine diphosphate + Thioredoxin disulfide + H2O <=> 5-Fluorouridine diphosphate + Thioredoxin (R11893, EC 1.17.4.1). Catalysed by ribonucleoside-diphosphate reductase subunit M1: RRM1 (105860311); ribonucleoside-diphosphate reductase subunit M2: RRM2B (105882174), RRM2 (105879016), 105880916.
5-Fluorodeoxyuridine diphosphate => 5-Fluorodeoxyuridine triphosphate. ATP + 5-Fluorodeoxyuridine diphosphate <=> ADP + 5-Fluorodeoxyuridine triphosphate (R11895, EC 2.7.4.6). Catalysed by nucleoside-diphosphate kinase: NME3 (105859619), NME7 (105881916), NME6 (105874916), 105885136, NME4 (105856270), 105879535.
5-Fluorodeoxyuridine triphosphate => 5-Fluorodeoxyuridine monophosphate. 5-Fluorodeoxyuridine triphosphate + H2O <=> 5-Fluorodeoxyuridine monophosphate + Diphosphate (R11896, EC 3.6.1.23). Catalysed by dUTP diphosphatase: DUT (105870734).
5-Fluorodeoxyuridine monophosphate => 5-Fluorodeoxyuridine diphosphate. ATP + 5-Fluorodeoxyuridine monophosphate <=> ADP + 5-Fluorodeoxyuridine diphosphate (R11892, EC 2.7.4.14). Catalysed by UMP-CMP kinase: CMPK1.
5-Fluorouridine diphosphate => 5-Fluorouridine triphosphate. ATP + 5-Fluorouridine diphosphate <=> ADP + 5-Fluorouridine triphosphate (R11894, EC 2.7.4.6). Catalysed by nucleoside-diphosphate kinase: NME3, NME7, NME6, 105885136, NME4, 105879535.
Fluorouracil (JP19/USP/INN) <=> Floxuridine (USP/INN). 5-FU + 2-Deoxy-D-ribose 1-phosphate <=> 5-Fluorodeoxyuridine + Orthophosphate (R08230, EC 2.4.2.4). Catalysed by thymidine phosphorylase: TYMP.
Floxuridine (USP/INN) => 5-Fluorodeoxyuridine monophosphate. 5-Fluorodeoxyuridine + ATP <=> 5-Fluorodeoxyuridine monophosphate + ADP (R08233, EC 2.7.1.21). Catalysed by thymidine kinase: TK1 (105866710), TK2 (105859028).
Fluorouracil (JP19/USP/INN) => 5-Fluorouridine monophosphate. 5-FU + 5-Phospho-alpha-D-ribose 1-diphosphate <=> 5-Fluorouridine monophosphate + Diphosphate (R08231, EC 2.4.2.10). Catalysed by uridine monophosphate synthetase: UMPS (105879859).
Mercaptopurine (INN) => 6-Thiourate. 6-Mercaptopurine + 2 H2O + 2 Oxygen <=> 6-Thiourate + 2 Hydrogen peroxide (R08235, EC 1.17.3.2). Catalysed by xanthine dehydrogenase/oxidase: XDH (105884462).
Mercaptopurine (INN) => 6-Methylmercaptopurine. 6-Mercaptopurine + S-Adenosyl-L-methionine <=> 6-Methylmercaptopurine + S-Adenosyl-L-homocysteine (R08236, EC 2.1.1.67). Catalysed by thiopurine S-methyltransferase: TPMT (105865217).
6-Methylmercaptopurine => 6-Methylthiopurine 5'-monophosphate ribonucleotide. 6-Methylmercaptopurine + 5-Phospho-alpha-D-ribose 1-diphosphate <=> 6-Methylthiopurine 5'-monophosphate ribonucleotide + Diphosphate (R08238, EC 2.4.2.8). Catalysed by hypoxanthine phosphoribosyltransferase: HPRT1 (105871446).
Mercaptopurine (INN) => 6-Thioinosine-5'-monophosphate. 6-Mercaptopurine + 5-Phospho-alpha-D-ribose 1-diphosphate <=> 6-Thioinosine-5'-monophosphate + Diphosphate (R08237, EC 2.4.2.8). Catalysed by hypoxanthine phosphoribosyltransferase: HPRT1.
6-Thioinosine-5'-monophosphate => 6-Methylthiopurine 5'-monophosphate ribonucleotide. 6-Thioinosine-5'-monophosphate + S-Adenosyl-L-methionine <=> 6-Methylthiopurine 5'-monophosphate ribonucleotide + S-Adenosyl-L-homocysteine (R08239, EC 2.1.1.67). Catalysed by thiopurine S-methyltransferase: TPMT.
6-Thioinosine-5'-monophosphate => 6-Thioxanthine 5'-monophosphate. 6-Thioinosine-5'-monophosphate + NAD+ + H2O <=> 6-Thioxanthine 5'-monophosphate + NADH + H+ (R08240, EC 1.1.1.205). Catalysed by IMP dehydrogenase: IMPDH2 (105874948), IMPDH1 (105884839).
6-Thioxanthine 5'-monophosphate => 6-Thioguanosine monophosphate. 6-Thioxanthine 5'-monophosphate + ATP + L-Glutamine + H2O <=> 6-Thioguanosine monophosphate + AMP + Diphosphate + L-Glutamate (R08244, EC 6.3.5.2). Catalysed by GMP synthase (glutamine-hydrolysing): GMPS (105856841).
6-Thioguanosine monophosphate => 6-Methylthioguanosine monophosphate. 6-Thioguanosine monophosphate + S-Adenosyl-L-methionine <=> 6-Methylthioguanosine monophosphate + S-Adenosyl-L-homocysteine (R08246, EC 2.1.1.67). Catalysed by thiopurine S-methyltransferase: TPMT.
6-Mercaptopurine ribonucleoside triphosphate => 6-Thioinosine-5'-monophosphate. 6-Mercaptopurine ribonucleoside triphosphate + H2O <=> 6-Thioinosine-5'-monophosphate + Diphosphate (R08243, EC 3.6.1.66). Catalysed by XTP/dITP diphosphohydrolase: ITPA (105865878).
Tioguanine (INN) => 6-Thioguanosine monophosphate. Thioguanine + 5-Phospho-alpha-D-ribose 1-diphosphate <=> 6-Thioguanosine monophosphate + Diphosphate (R08245, EC 2.4.2.8). Catalysed by hypoxanthine phosphoribosyltransferase: HPRT1.
Isoniazid (JP19/USP/INN) => N-Acetylisoniazid. Acetyl-CoA + Isoniazid <=> CoA + N-Acetylisoniazid (R08248, EC 2.3.1.5). Catalysed by arylamine N-acetyltransferase: 105882540, 105882541, 105882543.
N-Acetylisoniazid => Isonicotinic acid + Acetylhydrazine. N-Acetylisoniazid + H2O <=> Acetylhydrazine + Isonicotinic acid (R08249, EC 3.1.1.1). Catalysed by carboxylesterase 1: 105875531, 105871709, 105866535, 105866541, 105866547.
Acetylhydrazine => N,N'-Diacetylhydrazine. Acetyl-CoA + Acetylhydrazine <=> CoA + N,N'-Diacetylhydrazine (R08250, EC 2.3.1.5). Catalysed by arylamine N-acetyltransferase: 105882540, 105882541, 105882543.
Hydrazine => Acetylhydrazine. Acetyl-CoA + Hydrazine <=> CoA + Acetylhydrazine (R11902, EC 2.3.1.5). Catalysed by arylamine N-acetyltransferase: 105882540, 105882541, 105882543.
Acetylhydrazine => Hepatotoxins. Acetylhydrazine + NADPH + H+ + Oxygen <=> Hepatotoxins + NADP+ + H2O (R11904, EC 1.14.14.-). Catalysed by cytochrome P450 family 2 subfamily E1: CYP2E1 (105861495).
Hepatotoxins => R-S-Glutathione. Hepatotoxins + Glutathione <=> R-S-Glutathione (R11905, EC 2.5.1.18). Catalysed by glutathione S-transferase: GSTO2 (105874655), GSTO1 (105874660), MGST3 (105860497), 105869168, 105869170, 105869190, 105869191, 105869211, 105869212, 105862780, 105862781, 105862782, 105862783, MGST1 (105877389), GSTM4 (105863995), 105863998, GSTM3 (105864000), 109729221, MGST2 (105872351); glutathione S-transferase P: 105867418, 105867419.
Isoniazid (JP19/USP/INN) => Hydrazine + Isonicotinic acid. Isoniazid + H2O <=> Isonicotinic acid + Hydrazine (R08251, EC 3.1.1.1). Catalysed by carboxylesterase 1: 105875531, 105871709, 105866535, 105866541, 105866547.
Irinotecan (INN) => SN-38. Irinotecan + H2O <=> SN-38 + 1,4'-Bipiperidine-1'-carboxylic acid (R08255, EC 3.1.1.1). Catalysed by carboxylesterase 1: 105875531, 105871709, 105866535, 105866541, 105866547; carboxylesterase 2: CES2.
SN-38 => SN38 glucuronide. SN-38 + UDP-glucuronate <=> SN38 glucuronide + UDP (R08259, EC 2.4.1.17). Catalysed by glucuronosyltransferase: 105883051, 105883080, 105883081, 105883083, 105883084, 105883085, 105883086, 105869279, 105869299, 105869304, 105886128, 105886138, 105886140, 105886142, 105886143, 105886144, 109729189, 109729208, 109730987, 105864507, 105864508.
SN38 glucuronide => SN-38. SN38 glucuronide + H2O <=> SN-38 + D-Glucuronate (R08260, EC 3.2.1.31). Catalysed by beta-glucuronidase: GUSB (105871011).
Irinotecan <=> APC (R08256, EC 1.14.14.-). Catalysed by cytochrome P450 family 3 subfamily A4: CYP3A211 (105868328), CYP3A5 (105868331).
Irinotecan => NPC. Irinotecan + 2 [Reduced NADPH---hemoprotein reductase] + 2 Oxygen <=> NPC + Glutaral + 2 [Oxidized NADPH---hemoprotein reductase] + 2 H2O (R08257, EC 1.14.14.-). Catalysed by cytochrome P450 family 3 subfamily A4: CYP3A211, CYP3A5.
NPC => SN-38. NPC + H2O <=> SN-38 + 4-Amino-1-piperidinecarboxylic acid (R08258, EC 3.1.1.1). Catalysed by carboxylesterase 1: 105875531, 105871709, 105866535, 105866541, 105866547; carboxylesterase 2: CES2.
Isoniazid (JP19/USP/INN) => Isonicotinoyl radical. Isoniazid + Hydrogen peroxide <=> Isonicotinoyl radical + Diimine + 2 H2O (R11906, EC 1.11.2.2). Catalysed by myeloperoxidase: MPO (105870807).

Compounds on the reference map, across all species
NAD+; NADP+; R-S-Glutathione; 6-Mercaptopurine; 5-Fluorodeoxyuridine monophosphate; 6-Thioinosine-5'-monophosphate; Hydrazine; Fluoroacetate; Azathioprine; Isoniazid; Isonicotinic acid; Acetylhydrazine; N-Acetylisoniazid; Thioguanine; 5-FU; SN-38; SN38 glucuronide; 5-Fluorodeoxyuridine; Capecitabine; Tegafur; 5'-Deoxy-5-fluorouridine; Carmofur; APC; NPC; 6-Thiourate; 6-Methylmercaptopurine; 6-Methylthiopurine 5'-monophosphate ribonucleotide; 6-Mercaptopurine ribonucleoside 5'-diphosphate; 6-Mercaptopurine ribonucleoside triphosphate; 6-Thioxanthine 5'-monophosphate; 6-Thioguanosine monophosphate; 6-Methylthioguanosine monophosphate; 1-Methyl-4-nitroimidazole; N,N'-Diacetylhydrazine; Isonicotinylglycine; Isoniazid pyruvate; Isoniazid alpha-ketoglutaric acid; 5,6-Dihydro-5-fluorouracil; alpha-Fluoro-beta-ureidopropionic acid; alpha-Fluoro-beta-alanine; 5-Fluorouridine; 5-Fluorouridine monophosphate; 5'-Deoxy-5-fluorocytidine; Irinotecan; 5-Fluorouridine diphosphate; 5-Fluorouridine triphosphate; 5-Fluorodeoxyuridine diphosphate; 5-Fluorodeoxyuridine triphosphate; Isonicotinoyl radical; Hepatotoxins; Isonicotinoyl-NAD adduct; Isonicotinoyl-NADP adduct

This pathway is Drug metabolism - other enzymes - Microcebus murinus (gray mouse lemur).
KEGG pathway mmur00983
Class: Metabolism > Xenobiotics biodegradation and metabolism
